One subsystem of pAo_draft (panAsp-GEM), a genome-scale metabolic model of Aspergillus oryzae: 5 reactions and 3 genes.

1. L-selenocysteine selenide-lyase (L-alanine-forming), EC 4.4.1.16
   Reduced acceptor + L-Selenocysteine ⇌ L-alanine + Acceptor + Hydrogen selenide  (cytoplasm)
   Genes: cluster_10921
   Note: Added from OtherAsp via addRxnsAndMets()

2. O-phosphorylhomoserine:selenocysteine Se-(3-amino-3-carboxypropyl)transferase;, EC 2.5.1.48
   L-Selenocysteine + O-Phosphorylhomoserine ⇌ phosphate + L-Selenocystathionine  (cytoplasm)
   Genes: cluster_7216
   Note: Added from OtherAsp via addRxnsAndMets()

3. O4-succinyl-L-homoserine:L-selenocysteine Se-(3-amino-3-carboxypropyl)transferase;, EC 2.5.1.48
   O-succinyl-L-homoserine + L-Selenocysteine ⇌ succinate + L-Selenocystathionine  (cytoplasm)
   Genes: cluster_7216
   Note: Added from OtherAsp via addRxnsAndMets()

4. O-phosphorylhomoserine:selenocysteine Se-(3-amino-3-carboxypropyl)transferase;, EC 2.5.1.48
   L-Selenocysteine + O-Phosphorylhomoserine ⇌ phosphate + L-Selenocystathionine  (peroxisome)
   Genes: cluster_8975
   Note: Added from OtherAsp via addRxnsAndMets()

5. O4-succinyl-L-homoserine:L-selenocysteine Se-(3-amino-3-carboxypropyl)transferase;, EC 2.5.1.48
   O-succinyl-L-homoserine + L-Selenocysteine ⇌ succinate + L-Selenocystathionine  (peroxisome)
   Genes: cluster_8975
   Note: Added from OtherAsp via addRxnsAndMets()

Subsystem: Selenocompound metabolism